Organism: Punica granatum
Source: MapMan bin assignment (PLAZA 5.0)

Main pathway (4):
PGR042G2932, PGR044G1839, PGR142G2709, PGR142G4170

Alternative pathway (1):
PGR083G1867

MapMan bin: Amino acid metabolism > biosynthesis > glutamate family > glutamate-derived amino acids > proline
Identifier: 4.1.1.1.4
Parent bin: Amino acid metabolism > biosynthesis > glutamate family > glutamate-derived amino acids
Child terms with annotated genes: Amino acid metabolism > biosynthesis > glutamate family > glutamate-derived amino acids > proline > main pathway (4); Amino acid metabolism > biosynthesis > glutamate family > glutamate-derived amino acids > proline > alternative pathway (1)
